Organism: Chitinophaga agri H33E-04, genome GCF_010093065.1 (Bacteroidota); 8 of 13 orthologous groups of one pathway present.

- PanB, Ketopantoate hydroxymethyltransferase (COG0413; EC 2.1.2.11): GWR21_RS05060 (WP_162330685.1, 271 aa)
  (6R)-5,10-methylene-5,6,7,8-tetrahydrofolate + 3-methyl-2-oxobutanoate + H2O = 2-dehydropantoate + (6S)-5,6,7,8-tetrahydrofolate
- PanD, Aspartate 1-decarboxylase (COG0853; EC 4.1.1.11): GWR21_RS05040 (WP_162330682.1, 114 aa)
  L-aspartate + H(+) = beta-alanine + CO2
- GadA, Aspartate 1-decarboxylase (COG0076; EC 4.1.1.11): GWR21_RS13110 (WP_162332181.1, 507 aa), GWR21_RS29230 (WP_162335229.1, 468 aa)
  L-aspartate + H(+) = beta-alanine + CO2
- PanC, Pantothenate synthetase (pantoate--beta-alanine ligase, AMP-forming) (COG0414; EC 6.3.2.1): GWR21_RS05035 (WP_162330681.1, 285 aa)
  (R)-pantoate + beta-alanine + ATP = (R)-pantothenate + AMP + diphosphate + H(+)
- CoaA, Pantothenate kinase (COG1072; EC 2.7.1.33): GWR21_RS26870 (WP_162334798.1, 313 aa)
  (R)-pantothenate + ATP = (R)-4'-phosphopantothenate + ADP + H(+)
- CoaBC, Phosphopantothenoylcysteine synthetase (COG0452; EC 4.1.1.36;EC 6.3.2.5): GWR21_RS14175 (WP_162332383.1, 428 aa)
  N-[(R)-4-phosphopantothenoyl]-L-cysteine + H(+) = (R)-4'-phosphopantetheine + CO2; (R)-4'-phosphopantothenate + L-cysteine + CTP = N-[(R)-4-phosphopantothenoyl]-L-cysteine + CMP + diphosphate + H(+)
- CoaD, Phosphopantetheine adenylyltransferase (COG0669; EC 2.7.7.3): GWR21_RS10915 (WP_162331778.1, 156 aa)
  (R)-4'-phosphopantetheine + ATP + H(+) = 3'-dephospho-CoA + diphosphate
- CoaE, Dephospho-CoA kinase (COG0237; EC 2.7.1.24): GWR21_RS11015 (WP_162331797.1, 197 aa)
  3'-dephospho-CoA + ATP = ADP + CoA + H(+)
Not found in this genome: PanE (COG1893), aPPS (COG1701), PanK (COG5146), PoK (COG1829), CAB4 (COG1019)

Pathway or system: Pantothenate/CoA biosynthesis.
